L-cysteine biosynthesis in Devosia limi DSM 17137

Class: Amino-acid biosynthesis. Proteins placed by automatic annotation (unreviewed entries).

Sub-pathway: L-cysteine from L-serine
Step 1 of 2: serine O-acetyltransferase (EC 2.3.1.30). Genes: VW29_12395 (A0A0F5LP08)
  L-serine + acetyl-CoA = O-acetyl-L-serine + CoA [RHEA:24560]
